# Protein biosynthesis > organelle machinery > plastidial ribosome > large ribosomal subunit proteome > component psRPL5

Organism: Asparagus officinalis
Source: MapMan bin assignment (PLAZA 5.0)

Genes assigned to this bin (1):
- evm.TU.AsparagusV1_04.2505.V1.1

Identifier: 17.7.2.1.5
Parent bin: Protein biosynthesis > organelle machinery > plastidial ribosome > large ribosomal subunit proteome
